AGORA2 Rhodococcus equi 103S: Fatty acid biosynthesis
Organism: Rhodococcus equi 103S
3 reactions and 9 genes.

- 3-Hydroxy-OPC4-CoA + NAD+ <-> 3-Oxo-OPC4-CoA + H+ + NADH in the cytosol. 3-Hydroxy-OPC4-CoA :NAD+ Oxidoreductase, encoded by REQ_RS20890 or WP_005513589.1 or REQ_RS06945 or REQ_RS18805 or REQ_RS10025 or WP_013414645.1 or REQ_RS03575 or REQ_RS00605 or REQ_RS01865.
- 3-Hydroxy-OPC6-CoA + NAD+ <-> 3-Oxo-OPC6-CoA + H+ + NADH in the cytosol. 3-Hydroxy-OPC6-CoA:NAD+ Oxidoreductase, encoded by REQ_RS03575 or REQ_RS00605 or REQ_RS01865 or REQ_RS10025 or WP_013414645.1 or REQ_RS18805 or REQ_RS06945 or WP_005513589.1 or REQ_RS20890.
- 3-Hydroxy-OPC8-CoA + NAD+ <-> 3-Oxo-OPC8-CoA + H+ + NADH in the cytosol. 3-Hydroxy-OPC8-CoA:NAD+ Oxidoreductase, encoded by REQ_RS20890 or WP_005513589.1 or REQ_RS06945 or REQ_RS18805 or REQ_RS10025 or WP_013414645.1 or REQ_RS03575 or REQ_RS01865 or REQ_RS00605.